Tryptophan metabolism - Sphingomonas lindongxini LY29
KEGG pathway slid00380
Organism: Sphingomonas lindongxini LY29 (Prokaryotes > Bacteria > Alphaproteobacteria > Sphingomonadales)
Genes are placed on KEGG's reference pathway by orthology. The organism may not use every step.
Only part of this genome's gene assignments is listed here.
Class: Metabolism > Amino acid metabolism

Reactions
* 2-Oxoadipate => Glutaryl-CoA. 2-Oxoadipate + CoA + NAD+ <=> Glutaryl-CoA + CO2 + NADH + H+ (R01933, EC 1.2.1.-). Catalysed by dihydrolipoyl dehydrogenase: lpdA (SH584_10350), lpdA (SH584_10475).
